Alanine and aspartate metabolism in Kocuria rhizophila P7 4
Subsystem of AGORA2 Kocuria rhizophila P7 4, a genome-scale metabolic model of Kocuria rhizophila P7 4, version 2.01. It holds 8 reactions and 11 genes.
Reactions are grouped by the subsystem they have in other AGORA2 strains.

1. Alanine glyoxylate aminotransferase (irreversible) (AGTi), EC 2.6.1.44
   L-alanine + glyoxylate -> Glycine + Pyruvate  (cytoplasm)
   Genes: GGK_RS0108995 and (GGK_RS0108995 or WP_019309867.1)
   MetaNetX MNXR574

2. L-alanine dehydrogenase (ALAD_L), EC 1.4.1.1
   L-alanine + Water + Nicotinamide adenine dinucleotide -> proton + Nicotinamide adenine dinucleotide - reduced + Ammonium + Pyruvate  (cytoplasm)
   Genes: 1029824.3.953.peg

3. Alanine Racemase (ALAR), EC 5.1.1.1
   L-alanine <-> D-alanine  (cytoplasm)
   Genes: 1029824.3.720.peg
   Rhea 20252; KEGG R00401; MetaNetX MNXR95693

4. D-alanine--D-alanine ligase (EC 6.3.2.4) (ALAALA)
   2 D-alanine + ATP -> ADP + D-Alanyl-D-alanine + proton + hydrogenphosphate  (cytoplasm)
   MetaNetX MNXR614

5. N-Acetyl-L-Aspartate Amidohydrolase (NACASPAH), EC 3.5.1.15
   N-acetyl-L-aspartate(2-) + Water -> Acetate + L-aspartate  (cytoplasm)
   Genes: GGK_RS0102170
   MetaNetX MNXR101806

6. Argininosuccinate Synthase (ARGSS), EC 6.3.4.5
   L-aspartate + ATP + L-citrulline -> AMP + N(omega)-(L-Arginino)succinate + proton + Diphosphate  (cytoplasm)
   Genes: 1029824.3.2109_23.peg
   Rhea 10935; KEGG R01954; MetaNetX MNXR95949

7. Argininosuccinate Lyase (ARGSL), EC 4.3.2.1
   N(omega)-(L-Arginino)succinate <-> L-arginine + Fumarate  (cytoplasm)
   Genes: 1029824.3.1071_25.peg or 1029824.3.2110_26.peg
   Rhea 24023; KEGG R01086; MetaNetX MNXR95948

8. Aspartate Transaminase (ASPTA), EC 2.6.1.1
   2-Oxoglutarate + L-aspartate <-> L-glutamate + Oxaloacetate  (cytoplasm)
   Genes: 1029824.3.2172.peg or 1029824.3.31.peg or 1029824.3.794.peg
   Rhea 21827; KEGG R00355; MetaNetX MNXR96079